Organism: Sphingobacterium yanglingense. Proteins placed by automatic annotation (unreviewed entries).

Sub-pathway: L-serine from 3-phospho-D-glycerate
Step 2 of 3: phosphoserine transaminase (EC 2.6.1.52). Genes: serC (CLV99_2033, A0A4R6WHR2)
  O-phospho-L-serine + 2-oxoglutarate = 3-phosphooxypyruvate + L-glutamate [RHEA:14329]
  4-(phosphooxy)-L-threonine + 2-oxoglutarate = (R)-3-hydroxy-2-oxo-4-phosphooxybutanoate + L-glutamate [RHEA:16573]

Pathway: L-serine biosynthesis (amino-acid biosynthesis) in Sphingobacterium yanglingense.
